KBase model GCF_001605965.1: genome-scale metabolic model of Pseudomonas koreensis

The model has 1435 reactions, 1234 metabolites and 1125 genes. Metabolites by compartment: cytosol 1108, extracellular space 126.
The model file names no subsystems; reactions are grouped by the subsystem or pathway that their identifiers have in BiGG, VMH, KEGG or MetaCyc, so a group may be only a fragment of its pathway.

Subsystems (reactions, genes):
- Reactions with no subsystem: 240, 228
- Exchange and demand reactions: 129, 0
- Glycerophospholipid metabolism: 105, 22
- Transport: 81, 108
- Purine metabolism: 63, 51
- Transport, Inner Membrane: 53, 91
- Pyrimidine metabolism: 42, 39
- Porphyrin and chlorophyll metabolism: 37, 28
- Fatty acid biosynthesis: 37, 29
- Arginine and proline metabolism: 33, 40
- Glycine, serine and threonine metabolism: 26, 48
- Valine, leucine and isoleucine degradation: 24, 28
- Cysteine and methionine metabolism: 22, 23
- Glycolysis / Gluconeogenesis: 20, 35
- Phenylalanine, tyrosine and tryptophan biosynthesis: 20, 27
- Pentose phosphate pathway: 19, 23
- Lipopolysaccharide biosynthesis: 18, 12
- Fatty acid elongation: 17, 14
- Histidine metabolism: 16, 24
- Alanine, aspartate and glutamate metabolism: 16, 28
- Glyoxylate and dicarboxylate metabolism: 16, 31
- Ubiquinone and other terpenoid-quinone biosynthesis: 15, 19
- Nicotinate and nicotinamide metabolism: 14, 15
- Folate biosynthesis: 13, 13
- Inorganic Ion Transport and Metabolism: 13, 31
- Oxidative Phosphorylation: 13, 30
- Vitamin B6 metabolism: 12, 9
- Pantothenate and CoA biosynthesis: 12, 11
- Terpenoid backbone biosynthesis: 12, 7
- Pyruvate metabolism: 11, 11
- Citrate cycle (TCA cycle): 10, 11
- Amino sugar and nucleotide sugar metabolism: 10, 13
- Valine, leucine and isoleucine biosynthesis: 10, 8
- Lipopolysaccharide Biosynthesis / Recycling: 10, 3
- Riboflavin metabolism: 9, 8
- Propanoate metabolism: 9, 10
- Lysine degradation: 9, 13
- Fructose and mannose metabolism: 8, 11
- Lysine biosynthesis: 8, 6
- Peptidoglycan biosynthesis: 7, 5
- One carbon pool by folate: 7, 5
- Starch and sucrose metabolism: 7, 5
- Nitrogen metabolism: 7, 8
- Glutathione metabolism: 6, 10
- Benzoate degradation: 6, 14
- Streptomycin biosynthesis: 6, 8
- Thiamine metabolism: 6, 6
- Ascorbate and aldarate metabolism: 6, 5
- Sulfur metabolism: 6, 7
- Cofactor and Prosthetic Group Biosynthesis: 5, 7
- beta-Alanine metabolism: 5, 14
- Phenylalanine metabolism: 5, 14
- Fatty Acid Degradation: 5, 15
- Galactose metabolism: 5, 8
- Pentose and glucuronate interconversions: 4, 7
- Transport, extracellular: 4, 6
- Glycerolipid metabolism: 4, 14
- Alternate Carbon Metabolism: 4, 4
- Transport, Vacuolar: 3, 5
- Transport, Outer Membrane Porin: 3, 9
- Carbon fixation in photosynthetic organisms: 3, 5
- Citric Acid Cycle: 3, 6
- D-Glutamine and D-glutamate metabolism: 3, 3
- Naphthalene degradation: 3, 1
- Biotin metabolism: 3, 4
- Synthesis and degradation of ketone bodies: 3, 4
- Cysteine Metabolism: 2, 3
- glycerol-3-phosphate to cytochrome bo oxidase electron transfer: 2, 2
- Lipid A-core biosynthesis (E. coli K-12): 2, 2
- Inositol phosphate metabolism: 2, 1
- Methane metabolism: 2, 2
- Phosphonate and phosphinate metabolism: 2, 2
- Aminobenzoate degradation: 2, 3
- superpathway of chorismate metabolism: 2, 3
- Taurine and hypotaurine metabolism: 2, 4
- adenosylcobalamin biosynthesis II (aerobic): 2, 2
- D-Alanine metabolism: 2, 1
- aerobic respiration I (cytochrome c): 2, 5
- long-chain fatty acid activation: 2, 6
- Biosynthesis of siderophore group nonribosomal peptides: 1, 7
- superpathway of (Kdo)2-lipid A biosynthesis: 1, 1
- (aminomethyl)phosphonate degradation: 1, 1
- Methionine Metabolism: 1, 1
- Amino acids and related molecules: 1, 1
- Polycyclic aromatic hydrocarbon degradation: 1, 1
- Purine and Pyrimidine Biosynthesis: 1, 1
- Cyanoamino acid metabolism: 1, 2
- Vitamin B12 metabolism: 1, 1
- glycerol degradation I: 1, 1
- Butirosin and neomycin biosynthesis: 1, 1
- superpathway of phospholipid biosynthesis I (bacteria): 1, 3
- Peptidoglycan Metabolism: 1, 1
- Lipoic acid metabolism: 1, 1
- superoxide radicals degradation: 1, 3
- choline-O-sulfate degradation: 1, 1
- TCA cycle VII (acetate-producers): 1, 2
- Dioxin degradation: 1, 1
- Oxidoreduction of electron transfer metabolites: 1, 14
- rubber biosynthesis: 1, 1
- Alanine and Aspartate Metabolism: 1, 1
- heterolactic fermentation: 1, 1
- ATP biosynthesis: 1, 5
- Butanoate metabolism: 1, 8
- superpathway of methylglyoxal degradation: 1, 1
- enterobacterial common antigen biosynthesis: 1, 1
- Selenocompound metabolism: 1, 1
- L-methionine salvage from L-homocysteine: 1, 1
- L-valine degradation I: 1, 2
- Valine, leucine, and isoleucine metabolism: 1, 6
- Carbon fixation pathways in prokaryotes: 1, 4
- superpathway of cytosolic glycolysis (plants), pyruvate dehydrogenase and TCA cycle: 1, 3
- Channel-type facilitator: 1, 3
- Styrene degradation: 1, 2
- Nucleotide Metabolism: 1, 1
- arsenic detoxification (mammals): 1, 4
- superpathway of histidine, purine, and pyrimidine biosynthesis: 1, 1
- Tryptophan metabolism: 1, 2
- Respiration: 1, 2
- Alternate Carbon: 1, 2
- superpathway of purine nucleotides de novo biosynthesis II: 1, 1
- pentose phosphate pathway (oxidative branch) I: 1, 2
- Fatty acid activation: 1, 6
- Teichoic acid biosynthesis: 1, 0
- Fatty acid synthesis: 1, 0
- Lipids: 1, 0
- L-lysine biosynthesis I: 1, 0
- Threonine and Lysine Metabolism: 1, 0

Biomass reaction GramNegativeBiomass auto biomass: 35.5403 H2O + 40.1102 ATP + 0.00309647 NAD + 0.00309647 NADP + 0.00309647 CoA + 0.00309647 FAD + 0.00309647 Pyridoxal phosphate + 0.00309647 S-Adenosyl-L-methionine + 0.219088 L-Glutamate + 0.00309647 Heme + 0.00309647 Mn2+ + 0.50987 Glycine + 0.00309647 Zn2+ + 0.427934 L-Alanine + 0.135407 GTP + 0.285438 L-Lysine + 0.200831 L-Aspartate + 0.00309647 GSH + 0.00309647 Sulfate + 0.246697 L-Arginine + 0.0841036 CTP + 0.219088 L-Glutamine + 0.179456 L-Serine + 0.00309647 TPP + 0.00309647 Cu2+ + 0.127801 L-Methionine + 0.0908319 UTP + 0.00309647 Ca2+ + 0.0472019 L-Tryptophan + 0.154519 L-Phenylalanine + 0.120677 L-Tyrosine + 0.0761465 L-Cysteine + 0.00309647 Tetrahydrofolate + 0.00309647 Cl- + 0.375389 L-Leucine + 0.0129434 dATP + 0.00309647 Putrescine + 0.0792636 L-Histidine + 0.184355 L-Proline + 0.200831 L-Asparagine + 0.00309647 Co2+ + 0.352233 L-Valine + 0.211073 L-Threonine + 0.00309647 Calomide + 0.00309647 10-Formyltetrahydrofolate + 0.00309647 K+ + 0.00309647 Riboflavin + 0.0190947 dGTP + 0.00309647 Mg + 0.00309647 Spermidine + 0.241799 L-Isoleucine + 0.00309647 5-Methyltetrahydrofolate + 0.0190947 dCTP + 0.0129434 TTP + 0.00309647 Siroheme + 0.0250106 Bactoprenyl diphosphate + 0.00309647 Fe2+ + 0.00309647 fe3 + 0.00309647 ACP + 0.00309647 2-Demethylmenaquinone 8 + 0.0250106 core oligosaccharide lipid A + 0.00309647 Menaquinone 8 + 0.010648 phosphatidylethanolamine dioctadecanoyl + 0.010648 Phosphatidylglycerol dioctadecanoyl + 0.00309647 Ubiquinone-8 + 0.0250106 Peptidoglycan polymer (n subunits) + 0.010648 Diisoheptadecanoylphosphatidylethanolamine + 0.010648 Dianteisoheptadecanoylphosphatidylethanolamine + 0.010648 Diisoheptadecanoylphosphatidylglycerol + 0.010648 Dianteisoheptadecanoylphosphatidylglycerol + 0.010648 Stearoylcardiolipin (B. subtilis) + 0.010648 Isoheptadecanoylcardiolipin (B. subtilis) + 0.010648 Anteisoheptadecanoylcardiolipin (B. subtilis) + Protein biosynthesis + DNA replication + RNA transcription => 40 ADP + 39.9969 Phosphate + 0.484594 PPi + 40 H+ + 0.00309647 Dimethylbenzimidazole + 0.00309647 Cobinamide + Biomass + 0.00309647 apo-ACP + 0.0250106 Peptidoglycan polymer (n-1 subunits)